Psychrobacter_glaciei_S2_bc02_testmultiplegenomes (TheMEMOLab/SalmonMicrobialGenomeAtlas_SMGA): CoA synthesis
Organism: Psychrobacter glaciei
10 reactions and 6 genes.

reaction | equation | compartment | EC | gene rule | PMID
ACPS1: acyl-carrier protein synthase | apoprotein + CoA → acyl carrier protein + H+ + adenosine 3,5-bismonophosphate(4-) | cytosol | 2.7.8.7 | - | -
MOHMT: 3-methyl-2-oxobutanoate hydroxymethyltransferase | 3-methyl-2-oxobutanoate + H2O + 5,10-Methylenetetrahydrofolate → 2-Dehydropantoate + 5,6,7,8-Tetrahydrofolate | cytosol | 2.1.2.11 | Psychrobacter_glaciei_S2_bc02__testmultiplegenomes.RAST.CDS.2162 | -
PANTS: pantothenate synthase | beta-alanine + ATP + (R)-Pantoate → AMP + H+ + (R)-Pantothenate + Diphosphate | cytosol | 6.3.2.1 | Psychrobacter_glaciei_S2_bc02__testmultiplegenomes.RAST.CDS.2163 | -
PNTK: Pantothenate Kinase | ATP + (R)-Pantothenate → D-4-Phosphopantothenate + ADP + H+ | cytosol | 2.7.1.33 | Psychrobacter_glaciei_S2_bc02__testmultiplegenomes.RAST.CDS.2487 | -
PPNCL3: Phosphopantothenate-Cysteine Ligase | D-4-Phosphopantothenate + ATP + L-cysteine → N-((R)-4-Phosphopantothenoyl)-L-cysteine + AMP + H+ + Diphosphate | cytosol | 6.3.2, 6.3.2.5 | Psychrobacter_glaciei_S2_bc02__testmultiplegenomes.RAST.CDS.1503 | -
PPCDC: Phosphopantothenoylcysteine Decarboxylase | N-((R)-4-Phosphopantothenoyl)-L-cysteine + H+ → CO2 + Pantetheine 4-phosphate | cytosol | 4.1.1.36 | Psychrobacter_glaciei_S2_bc02__testmultiplegenomes.RAST.CDS.1503 | -
PTPAT: Phosphopantetheine Adenylyltransferase (Ec 2.7.7.3) | ATP + H+ + Pantetheine 4-phosphate → Dephospho-CoA + Diphosphate | cytosol | - | Psychrobacter_glaciei_S2_bc02__testmultiplegenomes.RAST.CDS.2510 | -
DPCOAK: Dephospho Coenzyme A Kinase | ATP + Dephospho-CoA → ADP + CoA + H+ | cytosol | 2.7.1.24 | Psychrobacter_glaciei_S2_bc02__testmultiplegenomes.RAST.CDS.2063 | -
r0578: ATP:Pantothenate 4-Phosphotransferase | ATP + pantetheine ⇌ ADP + H+ + Pantetheine 4-phosphate | cytosol | - | Psychrobacter_glaciei_S2_bc02__testmultiplegenomes.RAST.CDS.2487 | -
r0671: (R)-4-Phosphopantothenate:L-Cysteine Ligase Ec:6.3.2.5 | D-4-Phosphopantothenate + CTP + L-cysteine → N-((R)-4-Phosphopantothenoyl)-L-cysteine + CMP + H+ + Diphosphate | cytosol | - | Psychrobacter_glaciei_S2_bc02__testmultiplegenomes.RAST.CDS.1503 | -